16S rRNA modification in Thiosulfativibrio zosterae AkT22

Genome GCF_011398155.1 (Gammaproteobacteria); 12 of 16 orthologous groups present.

- RsmA, 16S rRNA A1518 and A1519 N6-dimethyltransferase RsmA/KsgA/DIM1 (COG0030; EC 2.1.1.182): THMIRH_RS03860 (WP_173290853.1, 264 aa)
  adenosine(1518)/adenosine(1519) in 16S rRNA + 4 S-adenosyl-L-methionine = N(6)-dimethyladenosine(1518)/N(6)-dimethyladenosine(1519) in 16S rRNA + 4 S-adenosyl-L-homocysteine + 4 H(+)
- RsmB, 16S rRNA C967 or C1407 C5-methylase, RsmB/RsmF family (COG0144; EC 2.1.1.176): THMIRH_RS10260 (WP_173291996.1, 448 aa)
  cytidine(967) in 16S rRNA + S-adenosyl-L-methionine = 5-methylcytidine(967) in 16S rRNA + S-adenosyl-L-homocysteine + H(+)
- RsmC, 16S rRNA G1207 or 23S rRNA G1835 methylase RsmC/RlmG (COG2813; EC 2.1.1.172;EC 2.1.1.174): THMIRH_RS01975 (WP_173290246.1, 194 aa)
  guanosine(1207) in 16S rRNA + S-adenosyl-L-methionine = N(2)-methylguanosine(1207) in 16S rRNA + S-adenosyl-L-homocysteine + H(+); guanosine(1835) in 23S rRNA + S-adenosyl-L-methionine = N(2)-methylguanosine(1835) in 23S rRNA + S-adenosyl-L-homocysteine + H(+)
- RsmD, 16S rRNA G966 N2-methylase RsmD (COG0742; EC 2.1.1.171): THMIRH_RS01345 (WP_173290014.1, 209 aa), THMIRH_RS01760 (WP_173290165.1, 232 aa)
  guanosine(966) in 16S rRNA + S-adenosyl-L-methionine = N(2)-methylguanosine(966) in 16S rRNA + S-adenosyl-L-homocysteine + H(+)
- RsmE, 16S rRNA U1498 N3-methylase RsmE (COG1385; EC 2.1.1.193): THMIRH_RS02760 (WP_173290536.1, 244 aa)
  uridine(1498) in 16S rRNA + S-adenosyl-L-methionine = N(3)-methyluridine(1498) in 16S rRNA + S-adenosyl-L-homocysteine + H(+)
- RsmG, 16S rRNA G527 N7-methylase RsmG (COG0357; EC 2.1.1.170): THMIRH_RS00680 (WP_173289778.1, 210 aa)
  guanosine(527) in 16S rRNA + S-adenosyl-L-methionine = N(7)-methylguanosine(527) in 16S rRNA + S-adenosyl-L-homocysteine
- RmsH, 16S rRNA C1402 N4-methylase RsmH (COG0275; EC 2.1.1.199): THMIRH_RS03330 (WP_173290731.1, 309 aa)
  cytidine(1402) in 16S rRNA + S-adenosyl-L-methionine = N(4)-methylcytidine(1402) in 16S rRNA + S-adenosyl-L-homocysteine + H(+)
- RsmI, 16S rRNA C1402 (ribose-2'-O) methylase RsmI (COG0313; EC 2.1.1.198): THMIRH_RS02620 (WP_243831477.1, 293 aa)
  cytidine(1402) in 16S rRNA + S-adenosyl-L-methionine = 2'-O-methylcytidine(1402) in 16S rRNA + S-adenosyl-L-homocysteine + H(+)
- RimM, 16S rRNA maturation factor RimM (COG0806): THMIRH_RS09195 (WP_173291813.1, 182 aa)
- RsuA, 16S rRNA U516 or 23S rRNA U2605 pseudouridylate synthase RsuA (COG1187; EC 5.4.99.19): THMIRH_RS01720 (WP_173290153.1, 300 aa), THMIRH_RS07270 (WP_173291460.1, 309 aa), THMIRH_RS07865 (WP_173291566.1, 184 aa), THMIRH_RS08215 (WP_198415221.1, 257 aa)
  uridine(516) in 16S rRNA = pseudouridine(516) in 16S rRNA
- YbeY, 16S rRNA maturation RNase YbeY (COG0319): THMIRH_RS09405 (WP_173291847.1, 157 aa)
- RlmE, 16S rRNA U1369 methylase RlmE/FtsJ (COG0293): THMIRH_RS08650 (WP_173291707.1, 205 aa)
Not found in this genome: IMP4 (COG2136), Nop10 (COG2260), Tsr3 (COG2042), GAR1 (COG3277)
